Organism: Solanum tuberosum
Source: MapMan bin assignment (Mercator4 v7, UniTato)

CDC45 auxiliary factor activity (2):
Soltu.DM.01G051100, Soltu.DM.09G017270

MCM8-9 auxiliary helicase complex (3):
Soltu.DM.01G044740, Soltu.DM.03G033080, Soltu.DM.09G006490

3 (1):
Soltu.DM.01G026140

GINS fork maintenance complex (4):
Soltu.DM.11G020140, Soltu.DM.09G004700, Soltu.DM.05G004300, Soltu.DM.05G024940

5 (1):
Soltu.DM.12G010350

MapMan bin: Cell division > DNA replication > initiation
Identifier: 12.1.2
Parent bin: Cell division > DNA replication
Child terms with annotated genes: Cell division > DNA replication > initiation > CDC45 auxiliary factor activity (2); Cell division > DNA replication > initiation > MCM8-9 auxiliary DNA helicase complex (3); 12 > 1 > 2 > 3 (1); Cell division > DNA replication > initiation > GINS DNA replication fork maintenance complex (4); 12 > 1 > 2 > 5 (1)
